# Motor proteins - Prionailurus viverrinus (fishing cat)
KEGG pathway pviv04814
Organism: Prionailurus viverrinus (fishing cat) (Eukaryotes > Animals > Mammals > Carnivora)
Genes are placed on KEGG's reference pathway by orthology. The organism may not use every step.
Class: Cellular Processes > Cell motility

[Genes]
* DCTN1 (125162718): dynactin subunit 1 isoform X1 [K04648]
* ACTG1 (125151565): actin, cytoplasmic 2 [K05692]
* ACTB (125154076): actin, cytoplasmic 1 [K05692]
* MYL1 (125172289): myosin light chain 1 [K05738]
* TNNC1 (125151439): troponin C, slow skeletal and cardiac muscles [K05865]
* 125148587: tubulin alpha-3 chain-like [K07374]
* 125148772: tubulin alpha-3 chain [K07374]
* 125149268: tubulin alpha-3 chain-like [K07374]
* 125155316: tubulin alpha-8 chain isoform X1 [K07374]
* 125169495: tubulin alpha-1A chain [K07374]
* 125169496: tubulin alpha-1C chain [K07374]
* TUBAL3 (125169530): tubulin alpha chain-like 3 isoform X1 [K07374]
* TUBA1B (125169643): tubulin alpha-1B chain [K07374]
* TUBA8 (125169990): tubulin alpha-8 chain [K07374]
* 125172799: tubulin alpha-4A chain isoform X1 [K07374]
* TUBB6 (125148748): tubulin beta-6 chain isoform X1 [K07375]
* TUBB4B (125149928): tubulin beta-4B chain [K07375]
* 125158857: uncharacterized protein LOC125158857 [K07375]
* TUBB4A (125160782): tubulin beta-4A chain [K07375]
* TUBB1 (125161658): tubulin beta-1 chain [K07375]
* 125165938: tubulin beta-2B chain isoform X1 [K07375]
* TUBB2A (125166032): tubulin beta-2A chain [K07375]
* TUBB (125166681): tubulin beta chain [K07375]
* MYO3A (125170943): myosin-IIIa isoform X1 [K08834; EC 2.7.11.1]
* MYO3B (125173530): myosin-IIIb isoform X1 [K08834; EC 2.7.11.1]
* TPM3 (125155798): tropomyosin alpha-3 chain isoform X1 [K09290]
* MYL2 (125149299): myosin regulatory light chain 2, ventricular/cardiac muscle isoform [K10351]
* MYH10 (125151771): myosin-10 [K10352]
* MYH14 (125153815): myosin-14 [K10352]
* MYH11 (125154506): myosin-11 isoform X1 [K10352]
* MYH9 (125170505): myosin-9 [K10352]
* ACTA1 (125148001): actin, alpha skeletal muscle [K10354]
* MYO1H (125148847): unconventional myosin-Ih [K10356]
* MYO1C (125151352): unconventional myosin-Ic isoform X1 [K10356]
* MYO1D (125151717): unconventional myosin-Id [K10356]
* MYO1F (125152014): unconventional myosin-If [K10356]
* MYO1G (125160964): unconventional myosin-Ig isoform X1 [K10356]
* MYO1E (125168685): unconventional myosin-Ie [K10356]
* MYO1A (125170387): unconventional myosin-Ia isoform X1 [K10356]
* MYO1B (125172415): unconventional myosin-Ib isoform X1 [K10356]
* MYO5B (125149278): myosin V [K10357]
* MYO5C (125167679): myosin V [K10357]
* MYO5A (125167812): myosin V [K10357]
* MYO6 (125165742): unconventional myosin-VI isoform X1 [K10358]
* MYO7A (125176667): myosin VIIa [K10359]
* MYO9B (125160551): myosin IX [K10360]
* MYO9A (125167478): myosin IX [K10360]
* MYO15B (125151222): myosin XVB [K10361]
* MYO15A (125151532): unconventional myosin-XV [K10361]
* MYO18B (125149397): myosin XVIII [K10362]
* MYO18A (125152220): myosin XVIII [K10362]
* CAPZA2 (125160097): F-actin-capping protein subunit alpha-2 [K10364]
* 125166247: LOW QUALITY PROTEIN: F-actin-capping protein subunit alpha-1-like [K10364]
* CAPZA3 (125170334): F-actin-capping protein subunit alpha-3 [K10364]
* CAPZA1 (125171981): F-actin-capping protein subunit alpha-1 isoform X1 [K10364]
* CAPZB (125173781): F-actin-capping protein subunit beta isoform X1 [K10365]
* TNNI1 (125155014): troponin I, slow skeletal muscle [K10371]
* TNNT1 (125153308): troponin T, slow skeletal muscle [K10372]
* TPM1 (125167569): tropomyosin alpha-1 chain isoform X1 [K10373]
* TPM2 (125150369): tropomyosin 2 [K10374]
* TPM4 (125161229): tropomyosin 4 [K10375]
* 125158425: tubulin gamma-1 chain [K10389]
* 125158729: tubulin gamma-2 chain [K10389]
* TUBD1 (125151145): tubulin delta chain isoform X1 [K10390]
* TUBE1 (125166073): tubulin epsilon chain isoform X1 [K10391]
* KIF1C (125151987): kinesin family member 1 [K10392]
* KIF1A (125158918): kinesin family member 1 [K10392]
* KIF1B (125171942): kinesin family member 1 [K10392]
* KIF24 (125150025): kinesin-like protein KIF24 isoform X1 [K10393]
* KIF2B (125151636): kinesin-like protein KIF2B [K10393]
* KIF2A (125165240): kinesin-like protein KIF2A isoform X1 [K10393]
* KIF2C (125173646): kinesin-like protein KIF2C isoform X1 [K10393]
* KIF3A (125164134): kinesin family member 3A [K10394]
* KIF4A (125157173): kinesin family member 4 [K10395]
* KIF5B (125170153): kinesin-1 heavy chain isoform X1 [K10396; EC 5.6.1.3]
* KIF5A (125170272): kinesin heavy chain isoform X1 [K10396; EC 5.6.1.3]
* KIF5C (125173497): kinesin heavy chain [K10396; EC 5.6.1.3]
* KIF9 (125154233): kinesin family member 6/9 [K10397]
* KIF6 (125166777): kinesin family member 6/9 [K10397]
* KIF11 (125148185): kinesin-like protein KIF11 [K10398]
* 125150732: kinesin family member 12 [K10399]
* KIF15 (125148743): kinesin family member 15 [K10400]
* KIF18A (125147110): kinesin family member 18A [K10401]
* KIF20B (125148239): kinesin-like protein KIF20B isoform X1 [K10402]
* KIF20A (125158110): kinesin-like protein KIF20A isoform X1 [K10402]
* KIF22 (125154802): kinesin family member 22 [K10403]
* KIF26B (125155551): kinesin family member 26 [K10404]
* KIF26A (125168451): kinesin family member 26 [K10404]
* KIFC1 (125166276): kinesin-like protein KIFC1 isoform X1 [K10405; EC 5.6.1.4]
* KIFC3 (125152965): kinesin family member C2/C3 [K10406]
* KIFC2 (125156256): kinesin family member C2/C3 [K10406]
* KLC3 (125153046): kinesin light chain [K10407]
* KLC4 (125166809): kinesin light chain [K10407]
* KLC1 (125168959): kinesin light chain [K10407]
* KLC2 (125176338): kinesin light chain [K10407]
* DNAH10 (125148695): dynein axonemal heavy chain [K10408]
* DNAH2 (125151322): dynein axonemal heavy chain [K10408]
* DNAH9 (125151479): dynein axonemal heavy chain [K10408]
* DNAH1 (125151960): dynein axonemal heavy chain [K10408]
* DNAH17 (125152004): dynein axonemal heavy chain [K10408]
* DNAH3 (125154241): dynein axonemal heavy chain [K10408]
* DNAH14 (125159606): dynein axonemal heavy chain [K10408]
* DNAH11 (125160291): dynein axonemal heavy chain [K10408]
* DNAH12 (125160490): dynein axonemal heavy chain [K10408]
* DNAH6 (125163077): dynein axonemal heavy chain [K10408]
* DNAH5 (125166366): dynein axonemal heavy chain [K10408]
* DNAH8 (125166525): dynein axonemal heavy chain [K10408]
* DNAH7 (125173819): dynein axonemal heavy chain [K10408]
* DNAI1 (125150257): dynein axonemal intermediate chain 1 [K10409]
* DNAL1 (125168812): dynein axonemal light chain 1 [K10411]
* DNAL4 (125171208): dynein axonemal light chain 4 [K10412]
* DYNC1H1 (125168996): cytoplasmic dynein 1 heavy chain 1 isoform X1 [K10413]
* DYNC2H1 (125176848): cytoplasmic dynein 2 heavy chain 1 isoform X1 [K10414]
* DYNC1I1 (125159156): cytoplasmic dynein 1 intermediate chain 1 isoform X1 [K10415]
* DYNC1I2 (125172779): cytoplasmic dynein 1 intermediate chain 2 isoform X1 [K10415]
* DYNC1LI2 (125152651): cytoplasmic dynein 1 light intermediate chain 2 isoform X1 [K10416]
* DYNC1LI1 (125175245): cytoplasmic dynein 1 light intermediate chain 1 [K10416]
* DYNC2LI1 (125161853): cytoplasmic dynein 2 light intermediate chain 1 [K10417]
* DYNLL1 (125149694): dynein light chain LC8-type [K10418]
* DYNLL2 (125151974): dynein light chain LC8-type [K10418]
* DYNLRB2 (125153058): dynein light chain roadblock-type [K10419]
* DYNLRB1 (125163097): dynein light chain roadblock-type [K10419]
* DYNLT3 (125157365): dynein light chain Tctex-type 1/3 [K10420]
* DYNLT1 (125166564): dynein light chain Tctex-type 1/3 [K10420]
* 125170442: dynein light chain Tctex-type 1/3 [K10420]
* DCTN2 (125170894): dynactin subunit 2 isoform X1 [K10424]
* DCTN3 (125150323): dynactin subunit 3 isoform X1 [K10425]
* DCTN4 (125175236): dynactin subunit 4 isoform X1 [K10426]
* DCTN5 (125154188): dynactin subunit 5 [K10427]
* DCTN6 (125164185): dynactin subunit 6 isoform X1 [K10428]
* DNAI2 (125152219): dynein axonemal intermediate chain 2 [K11143]
* CENPE (125164394): centromere-associated protein E isoform X1 [K11498]
* TNNC2 (125162128): troponin C, skeletal muscle [K12042]
* TNNI2 (125146952): troponin I, fast skeletal muscle [K12043]
* TNNI3 (125153309): troponin I, cardiac muscle isoform X1 [K12044]
* TNNT2 (125155716): troponin T, cardiac muscle [K12045]
* TNNT3 (125176506): troponin T, fast skeletal muscle [K12046]
* ACTA2 (125147669): actin, aortic smooth muscle [K12313]
* ACTC1 (125167841): actin, alpha cardiac muscle 1 [K12314]
* ACTG2 (125163013): actin, gamma-enteric smooth muscle [K12315]
* MYO10 (125166215): myosin X [K12559]
* MYL3 (125160353): myosin light chain 3 [K12749]
* MYL4 (125151291): myosin light chain 4 [K12750]
* MYL6B (125169919): myosin light chain 6B [K12751]
* MYL6 (125169920): myosin light polypeptide 6 isoform X1 [K12751]
* MYL5 (125159238): myosin light chain 5 [K12753]
* MYL7 (125153338): myosin regulatory light chain 2, atrial isoform [K12754]
* MYL9 (125161739): myosin regulatory light polypeptide 9 isoform X1 [K12755]
* MYL10 (125154673): myosin regulatory light chain 10 [K12756]
* 125149159: myosin regulatory light polypeptide 9 [K12757]
* 125149160: myosin regulatory light chain 12B [K12757]
* MYL11 (125154477): myosin regulatory light chain 11 isoform X1 [K12758]
* STARD9 (125167220): stAR-related lipid transfer protein 9 isoform X1 [K16491]
* HOOK3 (125163414): protein Hook homolog 3 isoform X1 [K16536]
* ACTR1A (125148208): alpha-centractin [K16575]
* ACTR1B (125161887): beta-centractin [K16575]
* ACTR10 (125167357): actin-related protein 10 isoform X1 [K16576]
* BICDL1 (125149081): BICD family-like cargo adapter 1 isoform X1 [K16756]
* BICDL2 (125154495): BICD family-like cargo adapter 2 isoform X1 [K16756]
* KIF23 (125167534): kinesin-like protein KIF23 isoform X1 [K17387]
* MYO16 (125174870): myosin XVI [K17481]
* 125167753: myosin heavy chain 6/7 [K17751]
* MYH6 (125167761): myosin heavy chain 6/7 [K17751]
* KIF13B (125163341): kinesin family member 13 [K17914]
* KIF13A (125166362): kinesin family member 13 [K17914]
* KIF14 (125155807): kinesin family member 14 [K17915]
* KIF16B (125162029): kinesin family member 16B [K17916]
* KIF25 (125166193): kinesin family member 25 [K18627]
* KIF7 (125167744): kinesin-like protein KIF7 isoform X1 [K18806]
* KIF3B (125162416): kinesin family member 3B [K20196]
* KIF3C (125162387): kinesin family member 3C [K20197]
* KIF17 (125172071): kinesin family member 17 [K20198]
* MYO7B (125173562): myosin VIIb [K21868]
* KIF21B (125155194): kinesin family member 21 [K24185]
* KIF21A (125170844): kinesin family member 21 [K24185]
* KIF27 (125150234): kinesin family member 27 [K24186]
* 125151294: myosin-13 [K24220]
* 125151298: myosin-4 [K24220]
* DNAI3 (125173594): dynein axonemal intermediate chain 3 [K24722]
* DNAI4 (125171652): dynein axonemal intermediate chain 4 [K24723]
* KIFAP3 (125155501): kinesin-associated protein 3 [K25388]
* DYNLT2 (125166566): dynein light chain Tctex-type 2 [K25419]
* DYNLT4 (125173393): dynein light chain Tctex-type 4 [K25420]
* DYNLT5 (125173364): dynein light chain Tctex-type 5 [K25421]
* MYO19 (125151567): myosin XIX [K25838]
* KIF18B (125158369): kinesin-like protein KIF18B isoform X1 [K26156]
* KIF19 (125151122): kinesin family member 19 [K26157]
* 125154652: kinesin family member 19 [K26157]
